Pathway: Amino sugar and nucleotide sugar metabolism - Anopheles stephensi (Asian malaria mosquito)
KEGG pathway aste00520
Organism: Anopheles stephensi (Asian malaria mosquito) (Eukaryotes > Animals > Insects > Diptera)
Derived from the reference map by orthology, which does not show that the pathway is active here.
Class: Metabolism > Carbohydrate metabolism

[UDP-GlcNAc biosynthesis, eukaryotes, Fru-6P => UDP-GlcNAc (module M00892, complete in this genome)]
1) D-Fructose 6-phosphate => D-Glucosamine 6-phosphate. L-Glutamine + D-Fructose 6-phosphate <=> L-Glutamate + D-Glucosamine 6-phosphate (R00768, EC 2.6.1.16). Catalysed by glutamine---fructose-6-phosphate transaminase (isomerizing): 118504162.
2) D-Glucosamine 6-phosphate => N-Acetyl-D-glucosamine 6-phosphate. Acetyl-CoA + D-Glucosamine 6-phosphate <=> CoA + N-Acetyl-D-glucosamine 6-phosphate (R02058, EC 2.3.1.4). Catalysed by glucosamine-phosphate N-acetyltransferase: Gnpnat (118504822).
3) N-Acetyl-D-glucosamine 6-phosphate <=> N-Acetyl-alpha-D-glucosamine 1-phosphate (R08193, EC 5.4.2.3). Catalysed by phosphoacetylglucosamine mutase: nst (118510231).
4) N-Acetyl-alpha-D-glucosamine 1-phosphate => UDP-N-acetyl-alpha-D-glucosamine. UTP + N-Acetyl-alpha-D-glucosamine 1-phosphate <=> Diphosphate + UDP-N-acetyl-alpha-D-glucosamine (R00416, EC 2.7.7.23). Catalysed by UDP-N-acetylglucosamine/UDP-N-acetylgalactosamine diphosphorylase: mmy (118514110).

[UDP-Glc biosynthesis, Glc => UDP-Glc (module M00549, complete in this genome)]
1) alpha-D-Glucose => alpha-D-Glucose 6-phosphate. ATP + alpha-D-Glucose <=> ADP + alpha-D-Glucose 6-phosphate (R01786, EC 2.7.1.1). Catalysed by hexokinase: Hex-A (118508206).
2) alpha-D-Glucose 6-phosphate <=> D-Glucose 1-phosphate. D-Glucose 1-phosphate <=> alpha-D-Glucose 6-phosphate (R00959, EC 5.4.2.2). Catalysed by phosphoglucomutase: Pgm2a (118509161), Pgm1 (118511443).
3) D-Glucose 1-phosphate <=> UDP-glucose. UTP + D-Glucose 1-phosphate <=> Diphosphate + UDP-glucose (R00289, EC 2.7.7.9). Catalysed by UTP--glucose-1-phosphate uridylyltransferase: UGP (118504743).

[GDP-Man biosynthesis, Man => GDP-Man (module M01015, complete in this genome)]
1) D-Mannose => D-Mannose 6-phosphate. ATP + D-Mannose <=> ADP + D-Mannose 6-phosphate (R01326, EC 2.7.1.1). Catalysed by hexokinase: Hex-A.
2) D-Mannose 6-phosphate <=> D-Mannose 1-phosphate (R01818, EC 5.4.2.8). Catalysed by phosphomannomutase: Pmm2 (118504159).
3) D-Mannose 1-phosphate <=> GDP-mannose. GTP + D-Mannose 1-phosphate <=> Diphosphate + GDP-mannose (R00885, EC 2.7.7.13). Catalysed by mannose-1-phosphate guanylyltransferase: Gmppb (118505343), Gmppa (118505949).

[UDP-Gal biosynthesis, Gal => UDP-Gal (module M00554, complete in this genome)]
1) alpha-D-Galactose => alpha-D-Galactose 1-phosphate. ATP + alpha-D-Galactose <=> ADP + alpha-D-Galactose 1-phosphate (R01092, EC 2.7.1.6). Catalysed by galactokinase: 118507669.
2) alpha-D-Galactose 1-phosphate <=> UDP-alpha-D-galactose. UDP-glucose + alpha-D-Galactose 1-phosphate <=> D-Glucose 1-phosphate + UDP-alpha-D-galactose (R00955, EC 2.7.7.12). Catalysed by UDPglucose--hexose-1-phosphate uridylyltransferase: Galt (118506337).

[UDP-Xyl/L-Ara biosynthesis, UDP-Glc => UDP-Xyl => UDP-L-Ala (module M00997, partly present)]
1) UDP-glucose => UDP-glucuronate. UDP-glucose + H2O + 2 NAD+ <=> UDP-glucuronate + 2 NADH + 2 H+ (R00286, EC 1.1.1.22). Catalysed by UDPglucose 6-dehydrogenase: sgl (118509910).
2) UDP-glucuronate => UDP-D-xylose. UDP-glucuronate <=> UDP-D-xylose + CO2 (R01384, EC 4.1.1.35). Catalysed by UDP-glucuronate decarboxylase: Uxs (118508362).
3) UDP-D-xylose <=> UDP-L-arabinose. Reaction R01473. No gene is listed for this step.

[Further reactions]
  N-Acetyl-alpha-D-galactosamine 1-phosphate <=> UDP-N-acetyl-D-galactosamine. UTP + N-Acetyl-alpha-D-galactosamine 1-phosphate <=> Diphosphate + UDP-N-acetyl-D-galactosamine (R10183, EC 2.7.7.83). Catalysed by UDP-N-acetylglucosamine/UDP-N-acetylgalactosamine diphosphorylase: mmy.
  N-Acetyl-D-glucosamine => N-Acetyl-D-glucosamine 6-phosphate. ATP + N-Acetyl-D-glucosamine <=> ADP + N-Acetyl-D-glucosamine 6-phosphate (R01201, EC 2.7.1.59). Catalysed by N-acetylglucosamine kinase: 118506999.
  D-Fructose 6-phosphate <=> D-Mannose 6-phosphate. D-Mannose 6-phosphate <=> D-Fructose 6-phosphate (R00772, EC 5.3.1.8). Catalysed by mannose-6-phosphate isomerase: Mpi (118509495).
  UDP-glucose <=> UDP-alpha-D-galactose (R00291, EC 5.1.3.2). Catalysed by UDP-glucose 4-epimerase: Gale (118503095), 118512716.
  D-Glucosamine 6-phosphate => D-Fructose 6-phosphate. D-Glucosamine 6-phosphate + H2O <=> D-Fructose 6-phosphate + Ammonia (R00765, EC 3.5.99.6). Catalysed by glucosamine-6-phosphate deaminase: Oscillin (118510871).
  UDP-N-acetyl-alpha-D-glucosamine => Chitin. UDP-N-acetyl-alpha-D-glucosamine + Chitin <=> UDP + Chitin (R02335, EC 2.4.1.16). Catalysed by chitin synthase: 118505357, kkv (118505388).
  Chitin => N-Acetyl-D-glucosamine. Chitin + H2O <=> N-Acetyl-D-glucosamine + Chitin (R01206, EC 3.2.1.14). Catalysed by chitinase: 118503795, 118506125, 118506284, 118506663, 118508317, 118508318, 118508323, 118509377, 118509573, 118510032, 118510248, 118510473, 118511798, 118512273, 118512510, 118512511, Cht7 (118512678), 118512791, 118516432, 118517322.
  N-Acetyl-D-glucosamine 6-phosphate => D-Glucosamine 6-phosphate. N-Acetyl-D-glucosamine 6-phosphate + H2O <=> D-Glucosamine 6-phosphate + Acetate (R02059, EC 3.5.1.25). Catalysed by N-acetylglucosamine-6-phosphate deacetylase: 118502871.
  D-Glucosamine => D-Glucosamine 6-phosphate. ATP + D-Glucosamine <=> ADP + D-Glucosamine 6-phosphate (R01961, EC 2.7.1.1). Catalysed by hexokinase: Hex-A.
  Chitin => Chitobiose. Chitin + H2O <=> Chitobiose + Chitin (R02334, EC 3.2.1.14). Catalysed by chitinase: 118503795, 118506125, 118506284, 118506663, 118508317, 118508318, 118508323, 118509377, 118509573, 118510032, 118510248, 118510473, 118511798, 118512273, 118512510, 118512511, Cht7, 118512791, 118516432, 118517322.
  Chitobiose => N-Acetyl-D-glucosamine. Chitobiose + H2O <=> 2 N-Acetyl-D-glucosamine (R00022, EC 3.2.1.52). Catalysed by hexosaminidase: Hexo2 (118507734), Hexo1 (118509410), 118511206.
  alpha-D-Glucose 6-phosphate <=> beta-D-Fructose 6-phosphate (R02740, EC 5.3.1.9). Catalysed by glucose-6-phosphate isomerase: Pgi (118504085).
  alpha-D-Glucose 6-phosphate <=> D-Fructose 6-phosphate (R13199, EC 5.3.1.9). Catalysed by glucose-6-phosphate isomerase: Pgi.
  D-Fructose => D-Fructose 6-phosphate. ATP + D-Fructose <=> ADP + D-Fructose 6-phosphate (R00760, EC 2.7.1.1). Catalysed by hexokinase: Hex-A.
  N-Acetyl-D-galactosamine => N-Acetyl-alpha-D-galactosamine 1-phosphate. N-Acetyl-D-galactosamine + ATP <=> N-Acetyl-alpha-D-galactosamine 1-phosphate + ADP (R08967, EC 2.7.1.157). Catalysed by N-acetylgalactosamine kinase: 118509695, 118509696.

[Compounds on the reference map, across all species]
UDP-glucose; D-Glucose; UDP-N-acetyl-alpha-D-glucosamine; UDP-alpha-D-galactose; D-Fructose 6-phosphate; D-Fructose; GDP-mannose; D-Glucose 1-phosphate; CMP-N-acetylneuraminate; N-Acetyl-D-glucosamine; D-Mannose; UDP-glucuronate; D-Xylose; UDP-D-xylose; D-Glucuronate; UDP-N-acetyl-D-galactosamine; D-Arabinose; L-Arabinose; alpha-D-Glucose; N-Acetylneuraminate; D-Mannose 6-phosphate; GDP-L-fucose; D-Glucosamine; D-Galacturonate; D-Glucosamine 6-phosphate; N-Acetyl-D-glucosamine 6-phosphate; GDP-glucose; alpha-D-Galactose 1-phosphate; Chitin; ADP-glucose; CDP-glucose; UDP-D-galacturonate; D-Mannose 1-phosphate; N-Acetyl-D-mannosamine; alpha-D-Glucose 6-phosphate; Pectin; Chitosan; UDP-L-arabinose; GDP-D-mannuronate; alpha-D-Galactose; Ferricytochrome b5; Ferrocytochrome b5; L-Fucose; UDP-N-acetylmuramate; N-Acetyl-D-galactosamine; UDP-N-acetyl-D-mannosamine; CDP-4-dehydro-6-deoxy-D-glucose; GDP-4-dehydro-6-deoxy-D-mannose; UDP-apiose; Chitobiose; CDP-abequose; UDP-L-rhamnose; GDP-L-galactose; 1,4-beta-D-Xylan; Arabinan; N-Acetylmuramate; GDP-6-deoxy-D-talose; L-Fucose 1-phosphate; GDP-6-deoxy-D-mannose; N-Glycoloyl-neuraminate; CDP-3,6-dideoxy-D-glucose; CDP-3,6-dideoxy-D-mannose; CMP-N-glycoloylneuraminate; UDP-alpha-D-galactofuranose; beta-L-Arabinose 1-phosphate; 1-Phospho-alpha-D-galacturonate; UDP-4-dehydro-6-deoxy-D-glucose; N-Acetyl-D-mannosamine 6-phosphate; CDP-4-dehydro-3,6-dideoxy-D-glucose; N-Acetyl-alpha-D-glucosamine 1-phosphate; UDP-N-acetyl-2-amino-2-deoxy-D-glucuronate; UDP-2-acetamido-4-dehydro-2,6-dideoxyglucose; UDP-2-acetamido-4-amino-2,4,6-trideoxy-alpha-D-glucose; UDP-N-acetyl-3-(1-carboxyvinyl)-D-glucosamine; D-Glucuronate 1-phosphate; D-Glucosaminide; alpha-D-Glucosamine 1-phosphate; UDP-N-acetyl-D-mannosaminouronate; N-Acetylneuraminate 9-phosphate; D-Galactosamine 6-phosphate; UDP-6-sulfoquinovose; UDP-N-acetyl-D-galactosaminuronic acid; GDP-L-gulose; UDP-L-Ara4N; UDP-L-Ara4FN; UDP-L-Ara4O; Undecaprenyl phosphate alpha-L-Ara4FN; Undecaprenyl phosphate alpha-L-Ara4N; alpha-D-Arabinopyranose 1-phosphate; N-Acetylmuramic acid 6-phosphate; GDP-D-arabinopyranose; CDP-4-dehydro-3,6-dideoxy-D-glucose epimer; CDP-ascarylose; UDP-4-keto-rhamnose; N-Acetyl-alpha-D-galactosamine 1-phosphate; UDP-L-arabinofuranose; UDP-2,3-diacetamido-2,3-dideoxy-alpha-D-glucuronate; UDP-2,3-diacetamido-2,3-dideoxy-alpha-D-mannuronate; 1,6-Anhydro-N-acetyl-beta-muramate; UDP-2-acetamido-2,6-dideoxy-beta-L-arabino-hexos-4-ulose; UDP-4-amino-4,6-dideoxy-N-acetyl-beta-L-altrosamine; UDP-2,4-bis(acetamido)-2,4,6-trideoxy-beta-L-altropyranose; 2,4-Bis(acetamido)-2,4,6-trideoxy-beta-L-altropyranose; Pseudaminic acid; CMP-pseudaminic acid; UDP-N,N'-diacetylbacillosamine; UDP-2-acetamido-3-amino-2,3-dideoxy-alpha-D-glucuronate; UDP-2-acetamido-2-deoxy-alpha-D-ribo-hex-3-uluronate; N,N'-Diacetyllegionaminate; CMP-N,N'-diacetyllegionaminate; 2,4-Diacetamido-2,4,6-trideoxy-D-mannopyranose; GDP-4-amino-4,6-dideoxy-alpha-D-mannose; GDP-4-acetamido-4,6-dideoxy-alpha-D-mannose; 3-Deoxy-D-glycero-D-galacto-non-2-ulopyranosonate; N-Acetylmuramic acid alpha-1-phosphate; 3-Deoxy-D-glycero-D-galacto-non-2-ulopyranosonate 9-phosphate; CMP-3-deoxy-D-glycero-D-galacto-non-2-ulopyranosonate; alpha-D-Galactosamine 1-phosphate

[Modules complete in this genome]
  UDP-Glc biosynthesis, Glc => UDP-Glc (M00549)
  UDP-Gal biosynthesis, Gal => UDP-Gal (M00554)
  UDP-GlcNAc biosynthesis, eukaryotes, Fru-6P => UDP-GlcNAc (M00892)
  UDP-GlcNAc biosynthesis, GlcNAc => UDP-GlcNAc (M01003)
  GDP-Man biosynthesis, Man => GDP-Man (M01015)
  GDP-Man biosynthesis, Fru-6P => GDP-Man (M01000)

[Related pathways]
  Glycolysis / Gluconeogenesis; Pentose and glucuronate interconversions; Fructose and mannose metabolism; Galactose metabolism; Ascorbate and aldarate metabolism; Starch and sucrose metabolism; N-Glycan biosynthesis
